Ascorbate and aldarate metabolism - Klebsiella quasipneumoniae
KEGG pathway kqu00053
Organism: Klebsiella quasipneumoniae (Prokaryotes > Bacteria > Enterobacteria > Klebsiella)
Genes are placed on KEGG's reference pathway by orthology. The organism may not use every step.
Class: Metabolism > Carbohydrate metabolism

Ascorbate degradation, ascorbate => D-xylulose-5P (module M00550, complete in this genome):
1. Ascorbate => L-Ascorbate 6-phosphate. Protein N(pi)-phospho-L-histidine + Ascorbate <=> Protein histidine + L-Ascorbate 6-phosphate (R07671, EC 2.7.1.194). Catalysed by ascorbate PTS system EIIA or EIIAB component: AVR78_04835, AVR78_06855, AVR78_10125; ascorbate PTS system EIIB component: AVR78_04815, AVR78_06850, AVR78_10120; ascorbate PTS system EIIC component: AVR78_04820, AVR78_06845, AVR78_10115.
2. L-Ascorbate 6-phosphate => 3-Dehydro-L-gulonate 6-phosphate. L-Ascorbate 6-phosphate + H2O <=> 3-Dehydro-L-gulonate 6-phosphate (R07677, EC 3.1.1.-). Catalysed by L-ascorbate 6-phosphate lactonase: AVR78_06840.
3. 3-Dehydro-L-gulonate 6-phosphate => L-Xylulose 5-phosphate. 3-Dehydro-L-gulonate 6-phosphate + H+ <=> L-Xylulose 5-phosphate + CO2 (R07125, EC 4.1.1.85). Catalysed by 3-dehydro-L-gulonate-6-phosphate decarboxylase: ulaD (AVR78_06860).
4. L-Xylulose 5-phosphate => L-Ribulose 5-phosphate. L-Ribulose 5-phosphate <=> L-Xylulose 5-phosphate (R03244, EC 5.1.3.22). Catalysed by L-ribulose-5-phosphate 3-epimerase: AVR78_06865.
5. L-Ribulose 5-phosphate <=> D-Xylulose 5-phosphate (R05850, EC 5.1.3.4). Catalysed by L-ribulose-5-phosphate 4-epimerase: AVR78_06870, AVR78_08505.

UDP-GlcA/GalA biosynthesis, UDP-Glc => UDP-GlcA => UDP-GalA (module M00999, complete in this genome):
1. UDP-glucose => UDP-glucuronate. UDP-glucose + H2O + 2 NAD+ <=> UDP-glucuronate + 2 NADH + 2 H+ (R00286, EC 1.1.1.22). Catalysed by UDPglucose 6-dehydrogenase: AVR78_21710.
2. UDP-glucuronate <=> UDP-D-galacturonate (R01385, EC 5.1.3.6). Catalysed by UDP-glucuronate 4-epimerase: AVR78_21700.

Further reactions:
  D-Glucarate <=> 5-Dehydro-4-deoxy-D-glucarate. D-Glucarate <=> 5-Dehydro-4-deoxy-D-glucarate + H2O (R02752, EC 4.2.1.40). Catalysed by glucarate dehydratase: AVR78_25450.
  2,5-Dioxopentanoate <=> 2-Oxoglutarate. 2,5-Dioxopentanoate + NADP+ + H2O <=> 2-Oxoglutarate + NADPH + H+ (R00264, EC 1.2.1.26). Catalysed by 2,5-dioxopentanoate dehydrogenase: AVR78_07845.
  5-Dehydro-4-deoxy-D-glucarate <=> 2-Hydroxy-3-oxopropanoate + Pyruvate. 5-Dehydro-4-deoxy-D-glucarate <=> Pyruvate + 2-Hydroxy-3-oxopropanoate (R02754, EC 4.1.2.20). Catalysed by 2-dehydro-3-deoxyglucarate aldolase: AVR78_01540.
  2-Hydroxy-3-oxopropanoate + Pyruvate <=> 2-Dehydro-3-deoxy-D-glucarate (R03277, EC 4.1.2.20). Catalysed by 2-dehydro-3-deoxyglucarate aldolase: AVR78_01540.
  D-Glucarate <=> 2-Dehydro-3-deoxy-D-glucarate. D-Glucarate <=> 2-Dehydro-3-deoxy-D-glucarate + H2O (R08056, EC 4.2.1.40). Catalysed by glucarate dehydratase: AVR78_25450.
  D-Galactarate <=> 5-Dehydro-4-deoxy-D-glucarate. D-Galactarate <=> 5-Dehydro-4-deoxy-D-glucarate + H2O (R05608, EC 4.2.1.42). Catalysed by galactarate dehydratase: AVR78_01545.
  3-Dehydro-L-gulonate => 3-Dehydro-L-gulonate 6-phosphate. 3-Dehydro-L-gulonate + ATP <=> 3-Dehydro-L-gulonate 6-phosphate + ADP (R07127, EC 2.7.1.53). Catalysed by L-xylulokinase: AVR78_09645.

Compounds on the reference map, across all species:
Pyruvate; 2-Oxoglutarate; UDP-glucose; Ascorbate; GDP-mannose; myo-Inositol; UDP-glucuronate; D-Glucuronate; D-Arabinose; D-Xylulose 5-phosphate; L-Arabinose; D-Galacturonate; 2,5-Dioxopentanoate; L-Arabinonate; D-Tagaturonate; UDP-D-galacturonate; 3-Dehydro-L-gulonate; D-Arabinono-1,4-lactone; 5-Dehydro-4-deoxy-D-glucarate; 2-Dehydro-3-deoxy-L-arabinonate; L-Gulonate; D-Glucarate; D-Arabinonate; D-Galactarate; L-Gulono-1,4-lactone; Monodehydroascorbate; L-Ribulose 5-phosphate; L-Arabinono-1,4-lactone; L-Galactono-1,4-lactone; 2-Hydroxy-3-oxopropanoate; Threonate; L-Galactose; GDP-L-galactose; D-Glucuronolactone; beta-D-Glucuronoside; 3-Dehydro-L-threonate; L-xylo-Hexulonolactone; L-Xylulose 5-phosphate; 2-Dehydro-3-deoxy-D-xylonate; 2-Dehydro-3-deoxy-D-glucarate; 1-Phospho-alpha-D-galacturonate; (4R,5S)-4,5,6-Trihydroxy-2,3-dioxohexanoate; D-Glucuronate 1-phosphate; L-Xylonate; L-Lyxonate; Dehydroascorbate; Dehydro-D-arabinono-1,4-lactone; 3-Dehydro-L-gulonate 6-phosphate; L-Gulose; L-Gulose 1-phosphate; GDP-L-gulose; beta-L-Galactose 1-phosphate; L-Galactonate; L-Ascorbate 6-phosphate; D-Galactaro-1,5-lactone; D-Galactaro-1,4-lactone; L-Galactono-1,5-lactone

Modules complete in this genome:
  Ascorbate degradation, ascorbate => D-xylulose-5P (M00550)
  UDP-GlcA/GalA biosynthesis, UDP-Glc => UDP-GlcA => UDP-GalA (M00999)

Related pathways:
  Citrate cycle (TCA cycle); Pentose and glucuronate interconversions; Fructose and mannose metabolism; Amino sugar and nucleotide sugar metabolism; Glyoxylate and dicarboxylate metabolism
